Glycerol degradation via glycerol kinase pathway in Spathaspora passalidarum NRRL Y-27907

Class: Polyol metabolism. Proteins placed by automatic annotation (unreviewed entries).

Other members. Genes: SPAPADRAFT_133887 (G3AHN9)
